Histidine metabolism - Antennarius striatus (striated frogfish)
KEGG pathway astr00340
Organism: Antennarius striatus (striated frogfish) (Eukaryotes > Animals > Fishes > other Teleostei)
Genes are placed on KEGG's reference pathway by orthology. The organism may not use every step.
Class: Metabolism > Amino acid metabolism

Histidine degradation, histidine => N-formiminoglutamate => glutamate (module M00045, complete in this genome):
Step 1: L-Histidine => Urocanate. L-Histidine <=> Urocanate + Ammonia (R01168, EC 4.3.1.3). Catalysed by histidine ammonia-lyase: 137589579, hal (137594059).
Step 2: Urocanate => 4-Imidazolone-5-propanoate. 4-Imidazolone-5-propanoate <=> Urocanate + H2O (R02914, EC 4.2.1.49). Catalysed by urocanate hydratase: uroc1 (137595705).
Step 3: 4-Imidazolone-5-propanoate => N-Formimino-L-glutamate. 4-Imidazolone-5-propanoate + H2O <=> N-Formimino-L-glutamate (R02288, EC 3.5.2.7). Catalysed by imidazolonepropionase: amdhd1 (137589460).
Step 4: N-Formimino-L-glutamate => N-Formyl-L-glutamate. Reaction R02286. No gene is listed for this step.
Step 5: N-Formyl-L-glutamate => L-Glutamate. Reaction R00525. No gene is listed for this step.
- Alternative to steps 4-5: N-Formimino-L-glutamate <=> L-Glutamate. 5-Formiminotetrahydrofolate + L-Glutamate <=> Tetrahydrofolate + N-Formimino-L-glutamate (R02287, EC 2.1.2.5). Catalysed by glutamate formiminotransferase / formiminotetrahydrofolate cyclodeaminase: ftcd (137591485).

Further reactions:
- Imidazole-4-acetaldehyde => Imidazole-4-acetate. Imidazole-4-acetaldehyde + NAD+ + H2O <=> Imidazole-4-acetate + NADH + H+ (R04065, EC 1.2.1.3). Catalysed by aldehyde dehydrogenase (NAD+): 137596300, 137596302, 137601559, aldh3a2b (137605976), aldh16a1 (137610343); aldehyde dehydrogenase family 9 member A1: aldh9a1a.1 (137599119), 137611913; aldehyde dehydrogenase family 7 member A1: aldh7a1 (137598752).
- N-Formyl-L-aspartate => L-Aspartate. N-Formyl-L-aspartate + H2O <=> Formate + L-Aspartate (R00526, EC 3.5.1.15). Catalysed by aspartoacylase: aspa (137605843).
- Carnosine => L-Histidine. Carnosine + H2O <=> beta-Alanine + L-Histidine (R01166, EC 3.4.13.18). Catalysed by cytosolic nonspecific dipeptidase: cndp2 (137607241).
- L-Histidine => Histamine. L-Histidine <=> Histamine + CO2 (R01167, EC 4.1.1.22). Catalysed by histidine decarboxylase: hdc (137596285).
- Histamine => Imidazole-4-acetaldehyde. Histamine + Oxygen + H2O <=> Imidazole-4-acetaldehyde + Ammonia + Hydrogen peroxide (R02150, EC 1.4.3.22). Catalysed by diamine oxidase: aoc1 (137587654).
- Histamine => N-Methylhistamine. S-Adenosyl-L-methionine + Histamine <=> S-Adenosyl-L-homocysteine + N-Methylhistamine (R02155, EC 2.1.1.8). Catalysed by histamine N-methyltransferase: 137589730, 137605020, 137605775, 137605831, 137606112, 137606113, 137606189, 137606190, 137606274, 137606330, 137606352, 137606353, 137606393, 137606394, 137606396, 137606398, 137606399, 137606400, 137606403, 137606404, 137606473, 137606484, 137606486, 137606512, 137606573, 137606578, 137606590, 137606593, 137606605, 137606648.
- N-Methylhistamine => Methylimidazole acetaldehyde. N-Methylhistamine + H2O + Oxygen <=> Methylimidazole acetaldehyde + Ammonia + Hydrogen peroxide (R04674, EC 1.4.3.22, 1.4.3.4). Catalysed by monoamine oxidase: maoa (137605333), si:ch211-127i16.2 (137608874); diamine oxidase: aoc1.
- Methylimidazole acetaldehyde => Methylimidazoleacetic acid. Methylimidazole acetaldehyde + NAD+ + H2O <=> Methylimidazoleacetic acid + NADH + H+ (R04996, EC 1.2.1.5). Catalysed by aldehyde dehydrogenase (NAD(P)+): aldh3b4 (137592632), aldh3b1 (137609931).
- Carnosine => beta-Alanyl-N(pi)-methyl-L-histidine. S-Adenosyl-L-methionine + Carnosine <=> S-Adenosyl-L-homocysteine + beta-Alanyl-N(pi)-methyl-L-histidine (R02144, EC 2.1.1.22). Catalysed by carnosine N-methyltransferase: carnmt1 (137592888).

Modules complete in this genome:
- Histidine degradation, histidine => N-formiminoglutamate => glutamate (M00045)
